Dimethylallyl diphosphate biosynthesis in Acinetobacter amyesii

Class: Isoprenoid biosynthesis. Proteins placed by automatic annotation (unreviewed entries).

Sub-pathway: dimethylallyl diphosphate from (2E)-4-hydroxy-3-methylbutenyl diphosphate
Step 1 of 1: 4-hydroxy-3-methylbut-2-enyl diphosphate reductase (EC 1.17.7.4). Genes: ispH (B1202_04325, A0A1T1H4T4)
  isopentenyl diphosphate + 2 oxidized [2Fe-2S]-[ferredoxin] + H2O = (2E)-4-hydroxy-3-methylbut-2-enyl diphosphate + 2 reduced [2Fe-2S]-[ferredoxin] + 2 H(+) [RHEA:24488]
  dimethylallyl diphosphate + 2 oxidized [2Fe-2S]-[ferredoxin] + H2O = (2E)-4-hydroxy-3-methylbut-2-enyl diphosphate + 2 reduced [2Fe-2S]-[ferredoxin] + 2 H(+) [RHEA:24825]
